Organism: Homo sapiens
Modification: phosphorylation
Evidence: text mining, prediction, high-throughput screens or automatic expansion of pathway diagrams; not curated as such by hand; the effect may be indirect

Proteins and sites reported downstream:
CRK: Tyr221 [REACH, Sparser; PMID 26656091, 32321766]
NFATC1: Ser175 [Reactome; PMID 12218175, 7523407]; Ser176 [Reactome; PMID 12218175, 7523407]; Ser178 [Reactome; PMID 12218175, 7523407]; Ser179 [Reactome; PMID 12218175, 7523407]; Ser181 [Reactome; PMID 12218175, 7523407]; Ser233 [Reactome; PMID 12218175, 7523407]; Ser237 [Reactome; PMID 12218175, 7523407]; Ser241 [Reactome; PMID 12218175, 7523407]; Ser278 [Reactome; PMID 12218175, 7523407]; Ser286 [Reactome; PMID 12218175, 7523407]; Ser290 [Reactome; PMID 12218175, 7523407]
NFATC2: Ser171 [Reactome; PMID 12218175, 7523407]; Ser172 [Reactome; PMID 12218175, 7523407]; Ser174 [Reactome; PMID 12218175, 7523407]; Ser175 [Reactome; PMID 12218175, 7523407]; Ser177 [Reactome; PMID 12218175, 7523407]; Ser213 [Reactome; PMID 12218175, 7523407]; Ser217 [Reactome; PMID 12218175, 7523407]; Ser221 [Reactome; PMID 12218175, 7523407]; Ser268 [Reactome; PMID 12218175, 7523407]; Ser274 [Reactome; PMID 12218175, 7523407]; Ser276 [Reactome; PMID 12218175, 7523407]; Ser280 [Reactome; PMID 12218175, 7523407]; Ser326 [Reactome; PMID 12218175, 7523407]
NFATC3: Ser168 [Reactome; PMID 12218175, 7523407]; Ser169 [Reactome; PMID 12218175, 7523407]; Ser171 [Reactome; PMID 12218175, 7523407]; Ser172 [Reactome; PMID 12218175, 7523407]; Ser174 [Reactome; PMID 12218175, 7523407]; Ser236 [Reactome; PMID 12218175, 7523407]; Ser240 [Reactome; PMID 12218175, 7523407]; Ser244 [Reactome; PMID 12218175, 7523407]; Ser288 [Reactome; PMID 12218175, 7523407]; Ser296 [Reactome; PMID 12218175, 7523407]; Ser300 [Reactome; PMID 12218175, 7523407]; Ser344 [Reactome; PMID 12218175, 7523407]
TWIST1: Ser68 [REACH; PMID 34881782]

Upstream protein: PPIA
Protein name: Peptidyl-prolyl cis-trans isomerase A